# Pantothenate and CoA biosynthesis - Coniophora puteana
KEGG pathway cput00770
Organism: Coniophora puteana (Eukaryotes > Fungi > Basidiomycetes > Agaricomycetes)
Derived from the reference map by orthology, which does not show that the pathway is active here.
Class: Metabolism > Metabolism of cofactors and vitamins

Coenzyme A biosynthesis, pantothenate => CoA (module M00120, complete in this genome)
Step 1: Pantothenate => D-4'-Phosphopantothenate. ATP + Pantothenate <=> ADP + D-4'-Phosphopantothenate (R03018, EC 2.7.1.33). Catalysed by type II pantothenate kinase: CONPUDRAFT_161747.
Step 2: D-4'-Phosphopantothenate => (R)-4'-Phosphopantothenoyl-L-cysteine. ATP + D-4'-Phosphopantothenate + L-Cysteine <=> AMP + Diphosphate + (R)-4'-Phosphopantothenoyl-L-cysteine (R04230, EC 6.3.2.51). Catalysed by phosphopantothenate---cysteine ligase (ATP): CONPUDRAFT_60642.
Step 3: (R)-4'-Phosphopantothenoyl-L-cysteine => Pantetheine 4'-phosphate. (R)-4'-Phosphopantothenoyl-L-cysteine <=> Pantetheine 4'-phosphate + CO2 (R03269, EC 4.1.1.36). Catalysed by phosphopantothenoylcysteine decarboxylase: CONPUDRAFT_67276.
Step 4: Pantetheine 4'-phosphate <=> Dephospho-CoA. ATP + Pantetheine 4'-phosphate <=> Diphosphate + Dephospho-CoA (R03035, EC 2.7.7.3). Catalysed by pantetheine-phosphate adenylyltransferase: CONPUDRAFT_79673.
Step 5: Dephospho-CoA => CoA. ATP + Dephospho-CoA <=> ADP + CoA (R00130, EC 2.7.1.24). Catalysed by dephospho-CoA kinase: CONPUDRAFT_78350.

Pantothenate biosynthesis, valine/L-aspartate => pantothenate (module M00119, partly present)
Step 1: L-Valine <=> 3-Methyl-2-oxobutanoic acid. L-Valine + 2-Oxoglutarate <=> 3-Methyl-2-oxobutanoic acid + L-Glutamate (R01214, EC 2.6.1.42). Catalysed by branched-chain amino acid aminotransferase: CONPUDRAFT_133694, CONPUDRAFT_95052.
Step 2: 3-Methyl-2-oxobutanoic acid => 2-Dehydropantoate. 5,10-Methylenetetrahydrofolate + 3-Methyl-2-oxobutanoic acid + H2O <=> Tetrahydrofolate + 2-Dehydropantoate (R01226, EC 2.1.2.11). Catalysed by 3-methyl-2-oxobutanoate hydroxymethyltransferase: CONPUDRAFT_105621, CONPUDRAFT_93346.
Step 3: 2-Dehydropantoate <=> (R)-Pantoate. (R)-Pantoate + NADP+ <=> 2-Dehydropantoate + NADPH + H+ (R02472, EC 1.1.1.169). Catalysed by 2-dehydropantoate 2-reductase: CONPUDRAFT_106519, CONPUDRAFT_86946.
Step 4: New starting compound: L-Aspartate => beta-Alanine. Reaction R00489. No gene is listed for this step.
Step 5: (R)-Pantoate + beta-Alanine => Pantothenate. ATP + (R)-Pantoate + beta-Alanine <=> AMP + Diphosphate + Pantothenate (R02473, EC 6.3.2.1). Catalysed by pantoate--beta-alanine ligase: CONPUDRAFT_82742, CONPUDRAFT_85415.

Further reactions
- 3-Aminopropanal => beta-Alanine. 3-Aminopropanal + NAD+ + H2O <=> beta-Alanine + NADH + H+ (R00904, EC 1.2.1.3). Catalysed by aldehyde dehydrogenase (NAD+): CONPUDRAFT_112026, CONPUDRAFT_130377, CONPUDRAFT_61169, CONPUDRAFT_67148, CONPUDRAFT_81879, CONPUDRAFT_83133, CONPUDRAFT_83137, CONPUDRAFT_84755, CONPUDRAFT_85182, CONPUDRAFT_85744.
- CoA + Apo-[acyl-carrier protein] => Acyl-carrier protein + Adenosine 3',5'-bisphosphate. CoA + Apo-[acyl-carrier protein] <=> Adenosine 3',5'-bisphosphate + Acyl-carrier protein (R01625, EC 2.7.8.7, 2.7.8.-). Catalysed by holo-[acyl-carrier protein] synthase: CONPUDRAFT_103462; 4'-phosphopantetheinyl transferase: CONPUDRAFT_110592, CONPUDRAFT_153130.
- Pyruvate => (S)-2-Acetolactate. (S)-2-Acetolactate + CO2 <=> 2 Pyruvate (R00226, EC 2.2.1.6). Catalysed by acetolactate synthase I/II/III large subunit: CONPUDRAFT_47163; acetolactate synthase I/III small subunit: CONPUDRAFT_120698.
- (S)-2-Acetolactate => (R)-2,3-Dihydroxy-3-methylbutanoate. (R)-2,3-Dihydroxy-3-methylbutanoate + NADP+ <=> (S)-2-Acetolactate + NADPH + H+ (R04439, EC 1.1.1.86). Catalysed by ketol-acid reductoisomerase: CONPUDRAFT_51311.
- (R)-2,3-Dihydroxy-3-methylbutanoate => 3-Methyl-2-oxobutanoic acid. (R)-2,3-Dihydroxy-3-methylbutanoate <=> 3-Methyl-2-oxobutanoic acid + H2O (R04441, EC 4.2.1.9). Catalysed by dihydroxy-acid dehydratase: CONPUDRAFT_104220, CONPUDRAFT_164065, CONPUDRAFT_56846.
- Pantetheine => Pantetheine 4'-phosphate. ATP + Pantetheine <=> ADP + Pantetheine 4'-phosphate (R02971, EC 2.7.1.33). Catalysed by type II pantothenate kinase: CONPUDRAFT_161747.
- N-((R)-Pantothenoyl)-L-cysteine => (R)-4'-Phosphopantothenoyl-L-cysteine. ATP + N-((R)-Pantothenoyl)-L-cysteine <=> ADP + (R)-4'-Phosphopantothenoyl-L-cysteine (R04391, EC 2.7.1.33). Catalysed by type II pantothenate kinase: CONPUDRAFT_161747.

Compounds on the reference map, across all species
CoA; Pyruvate; L-Aspartate; Adenosine 3',5'-bisphosphate; L-Cysteine; beta-Alanine; Uracil; 3-Methyl-2-oxobutanoic acid; L-Valine; Acyl-carrier protein; 5,6-Dihydrouracil; (R)-Pantoate; Spermine; Pantetheine; Pantothenate; Dephospho-CoA; 2-Dehydropantoate; (R)-4-Dehydropantoate; (R)-3,3-Dimethylmalate; Pantetheine 4'-phosphate; 3-Ureidopropionate; D-4'-Phosphopantothenate; Apo-[acyl-carrier protein]; N-((R)-Pantothenoyl)-L-cysteine; (R)-2,3-Dihydroxy-3-methylbutanoate; (R)-4'-Phosphopantothenoyl-L-cysteine; 3-Aminopropanal; Pantothenol; (S)-2-Acetolactate; (R)-4-Phosphopantoate

Modules complete in this genome
- Valine/isoleucine biosynthesis, pyruvate => valine / 2-oxobutanoate => isoleucine (M00019)
- Coenzyme A biosynthesis, pantothenate => CoA (M00120)

Related pathways
- Glycolysis / Gluconeogenesis; Pyrimidine metabolism; Alanine, aspartate and glutamate metabolism; Cysteine and methionine metabolism; Arginine and proline metabolism; beta-Alanine metabolism; Propanoate metabolism
